# Folate biosynthesis - Mycobacterium leprae TN
KEGG pathway mle00790
Organism: Mycobacterium leprae TN (Prokaryotes > Bacteria > Actinomycetota > Mycobacterium)
Projected from a reference pathway through KEGG orthologs, so not all of it need apply to this organism.
Class: Metabolism > Metabolism of cofactors and vitamins

Tetrahydrofolate biosynthesis, GTP => THF (module M00126, partly present):
(1) GTP => Formamidopyrimidine nucleoside triphosphate. GTP + H2O <=> Formamidopyrimidine nucleoside triphosphate (R00428, EC 3.5.4.16). Catalysed by GTP cyclohydrolase IA: folE (ML0223).
(2) Formamidopyrimidine nucleoside triphosphate => 2,5-Diaminopyrimidine nucleoside triphosphate. Formamidopyrimidine nucleoside triphosphate + H2O <=> 2,5-Diaminopyrimidine nucleoside triphosphate + Formate (R05046, EC 3.5.4.16). Catalysed by GTP cyclohydrolase IA: folE.
(3) 2,5-Diaminopyrimidine nucleoside triphosphate <=> 2,5-Diamino-6-(5'-triphosphoryl-3',4'-trihydroxy-2'-oxopentyl)-amino-4-oxopyrimidine (R05048, EC 3.5.4.16). Catalysed by GTP cyclohydrolase IA: folE.
(4) 2,5-Diamino-6-(5'-triphosphoryl-3',4'-trihydroxy-2'-oxopentyl)-amino-4-oxopyrimidine => 7,8-Dihydroneopterin 3'-triphosphate. 7,8-Dihydroneopterin 3'-triphosphate + H2O <=> 2,5-Diamino-6-(5'-triphosphoryl-3',4'-trihydroxy-2'-oxopentyl)-amino-4-oxopyrimidine (R04639, EC 3.5.4.16). Catalysed by GTP cyclohydrolase IA: folE.
(5) 7,8-Dihydroneopterin 3'-triphosphate => Dihydroneopterin phosphate. Reaction R04638. No gene is listed for this step.
(6) Dihydroneopterin phosphate => 7,8-Dihydroneopterin. Reaction R04621. No gene is listed for this step.
(7) 7,8-Dihydroneopterin => 6-(Hydroxymethyl)-7,8-dihydropterin. 7,8-Dihydroneopterin <=> Glycolaldehyde + 6-(Hydroxymethyl)-7,8-dihydropterin (R03504, EC 4.1.2.25). Catalysed by 7,8-dihydroneopterin aldolase/epimerase/oxygenase: folB (ML0225).
(8) 6-(Hydroxymethyl)-7,8-dihydropterin => 6-Hydroxymethyl-7,8-dihydropterin diphosphate. ATP + 6-(Hydroxymethyl)-7,8-dihydropterin <=> AMP + 6-Hydroxymethyl-7,8-dihydropterin diphosphate (R03503, EC 2.7.6.3). Catalysed by 2-amino-4-hydroxy-6-hydroxymethyldihydropteridine diphosphokinase: folK (ML0226).
(9) From the product of step 7: 6-(Hydroxymethyl)-7,8-dihydropterin => Dihydropteroate. 6-(Hydroxymethyl)-7,8-dihydropterin + 4-Aminobenzoate <=> Dihydropteroate + H2O (R03066, EC 2.5.1.15). Catalysed by dihydropteroate synthase: folP2 (ML1063), folP (ML0224).
(10) From the product of step 8: 6-Hydroxymethyl-7,8-dihydropterin diphosphate => Dihydropteroate. 6-Hydroxymethyl-7,8-dihydropterin diphosphate + 4-Aminobenzoate <=> Diphosphate + Dihydropteroate (R03067, EC 2.5.1.15). Catalysed by dihydropteroate synthase: folP2, folP.
(11) Dihydropteroate => Dihydrofolate. ATP + Dihydropteroate + L-Glutamate <=> ADP + Orthophosphate + Dihydrofolate (R02237, EC 6.3.2.12, 6.3.2.17). Catalysed by dihydrofolate synthase / folylpolyglutamate synthase: folC (ML1471).
(12) Dihydrofolate <=> Tetrahydrofolate. Tetrahydrofolate + NAD+ <=> Dihydrofolate + NADH + H+ (R00936, EC 1.5.1.3). Catalysed by dihydrofolate reductase: folA (ML1518). Alternatively: Tetrahydrofolate + NADP+ <=> Dihydrofolate + NADPH + H+ (R00939, EC 1.5.1.3). Catalysed by dihydrofolate reductase: folA.

Further reactions:
* GTP => 2,5-Diamino-6-(5-phospho-D-ribosylamino)pyrimidin-4(3H)-one. GTP + 4 H2O <=> Formate + 2,5-Diamino-6-(5-phospho-D-ribosylamino)pyrimidin-4(3H)-one + 2 Orthophosphate (R00425, EC 3.5.4.25). Catalysed by 3,4-dihydroxy 2-butanone 4-phosphate synthase / GTP cyclohydrolase II: ribA (ML0559).
* Adenylated molybdopterin => Molybdoenzyme molybdenum cofactor. Adenylated molybdopterin + Molybdate <=> Molybdoenzyme molybdenum cofactor + AMP + H2O (R09735, EC 2.10.1.1). Catalysed by molybdopterin molybdotransferase: moeA (ML0183).
* 7,8-Dihydroneopterin => 7,8-Dihydroxanthopterin. 7,8-Dihydroneopterin + Oxygen <=> 7,8-Dihydroxanthopterin + Formate + Glycolaldehyde (R11037, EC 1.13.11.81). Catalysed by 7,8-dihydroneopterin aldolase/epimerase/oxygenase: folB.
* 7,8-Dihydroneopterin <=> 7,8-Dihydromonapterin (R11073, EC 5.1.99.8). Catalysed by 7,8-dihydroneopterin aldolase/epimerase/oxygenase: folB.
* Dihydrofolate <=> Folate. Dihydrofolate + NAD+ <=> Folate + NADH + H+ (R02235, EC 1.5.1.3). Catalysed by dihydrofolate reductase: folA.
* Folate => Tetrahydrofolate. Tetrahydrofolate + 2 NAD+ <=> Folate + 2 NADH + 2 H+ (R00937, EC 1.5.1.3). Catalysed by dihydrofolate reductase: folA.
* Tetrahydrofolate <=> THF-L-glutamate. ATP + Tetrahydrofolate + L-Glutamate <=> ADP + Orthophosphate + THF-L-glutamate (R00942, EC 6.3.2.17). Catalysed by dihydrofolate synthase / folylpolyglutamate synthase: folC.
* Folate => Tetrahydrofolate. Tetrahydrofolate + 2 NADP+ <=> Folate + 2 NADPH + 2 H+ (R00940, EC 1.5.1.3). Catalysed by dihydrofolate reductase: folA.
* Dihydrofolate <=> Folate. Dihydrofolate + NADP+ <=> Folate + NADPH + H+ (R02236, EC 1.5.1.3). Catalysed by dihydrofolate reductase: folA.
* 4a-Hydroxytetrahydrobiopterin => Dihydrobiopterin. 4a-Hydroxytetrahydrobiopterin <=> Dihydrobiopterin + H2O (R04734, EC 4.2.1.96). Catalysed by 4a-hydroxytetrahydrobiopterin dehydratase: ML1503A.
* 7,8-Dihydrobiopterin => Tetrahydrobiopterin. Tetrahydrobiopterin + NADP+ <=> 7,8-Dihydrobiopterin + NADPH + H+ (R11765, EC 1.5.1.3). Catalysed by dihydrofolate reductase: folA.
* Chorismate => 4-Amino-4-deoxychorismate. Chorismate + L-Glutamine <=> 4-Amino-4-deoxychorismate + L-Glutamate (R01716, EC 2.6.1.85). Catalysed by para-aminobenzoate synthetase component II: pabA (ML0015); para-aminobenzoate synthetase component I: pabB (ML0236).
* THF-polyglutamate <=> THF-polyglutamate. ATP + THF-polyglutamate(n) + L-Glutamate <=> ADP + Orthophosphate + THF-polyglutamate(n+1) (R04241, EC 6.3.2.17). Catalysed by dihydrofolate synthase / folylpolyglutamate synthase: folC.

Compounds on the reference map, across all species:
GTP; Tetrahydrofolate; 5-Phospho-alpha-D-ribose 1-diphosphate; 4-Hydroxybenzoate; Chorismate; Glycolaldehyde; Dihydrobiopterin; Tetrahydrobiopterin; Dihydrofolate; Folate; 4-Aminobenzoate; Sepiapterin; Dihydropteroate; 5,6,7,8-Tetrahydromethanopterin; 6-(Hydroxymethyl)-7,8-dihydropterin; 2,5-Diamino-6-(5-phospho-D-ribosylamino)pyrimidin-4(3H)-one; Pyrimidodiazepine; 7,8-Dihydrobiopterin; THF-polyglutamate; 6-Pyruvoyltetrahydropterin; 6-Lactoyl-5,6,7,8-tetrahydropterin; 6-Hydroxymethyl-7,8-dihydropterin diphosphate; 7,8-Dihydroneopterin; 7,8-Dihydroneopterin 3'-triphosphate; Formamidopyrimidine nucleoside triphosphate; 2,5-Diaminopyrimidine nucleoside triphosphate; Molybdopterin; Dihydroneopterin phosphate; Neopterin; 7,8-Dihydromethanopterin; 2,5-Diamino-6-(5'-triphosphoryl-3',4'-trihydroxy-2'-oxopentyl)-amino-4-oxopyrimidine; Biopterin; THF-L-glutamate; 4-Amino-4-deoxychorismate; 4a-Hydroxytetrahydrobiopterin; 7-Cyano-7-carbaguanine; 7-Aminomethyl-7-carbaguanine; Molybdoenzyme molybdenum cofactor; Precursor Z; Tetrahydrosarcinapterin; Adenylated molybdopterin; Guanylyl molybdenum cofactor; 6-Carboxy-5,6,7,8-tetrahydropterin; 7-Carboxy-7-carbaguanine; L-threo-Tetrahydrobiopterin; 4-(beta-D-Ribofuranosyl)aniline 5'-phosphate; N-[(7,8-Dihydropterin-6-yl)methyl]-4-(beta-D-ribofuranosyl)aniline 5'-phosphate; 7,8-Dihydroneopterin 2'-phosphate; 7,8-Dihydroneopterin 2',3'-cyclic phosphate; 5,6,7,8-Tetrahydromonapterin; 7,8-Dihydromonapterin; 7,8-Dihydroxanthopterin; 7,8-Dihydromonapterin 3'-triphosphate; 4-(beta-D-Ribofuranosyl)phenol 5'-phosphate; (8S)-3',8-Cyclo-7,8-dihydroguanosine 5'-triphosphate; Cytidylyl molybdenum cofactor; Thio-molybdenum cofactor; 6-(1'-Hydroxy-2'-oxopropyl)-tetrahydropterin

Related pathways:
* Purine metabolism; Benzoate degradation; Phenylalanine, tyrosine and tryptophan biosynthesis; One carbon pool by folate; Methane metabolism
